Organism: Homo sapiens
Evidence: text mining, prediction, high-throughput screens or automatic expansion of pathway diagrams; not curated as such by hand

Text-mined or predicted regulation:
AR (Androgen receptor) regulates transcription of [this gene product] [HTRIdb, ReMap, DoRothEA confidence D; PMID 20610535]
Transcription factors without a cited paper, each regulates transcription of [this gene product]: AHR, ARNT, ERG [ARACNe-GTEx, ReMap, DoRothEA confidence C]; ARID3A, ASCL1, CDX2, CEBPB, CREB1, FOSL2, FOXO1, GTF2B, IRF4, JUN, JUND, KDM5B, MAFF, MAFK, MEIS1, NANOG, NCOA1, NCOA2, NCOA3, NFIC, NFYA, NR3C1, ONECUT1, OTX2, PAX8, PBX3, PDX1, POU2F2, POU4F2, POU5F1, PPARG, RELA, RFX5, RUNX1, RUNX2, SIX2, SMAD1, SOX9, SPIB, STAT3, TAL1, TCF12, TEAD4, TFAP2A, TWIST1, USF1, XBP1, YY1, ZNF750 [ReMap, DoRothEA confidence D]; CEBPA, CTCF, ESR1, FOS, FOXP1, GATA2, GATA3, HNF4A, MITF, SOX2, SPI1, STAT1, TFAP2C [PAZAR, ReMap, DoRothEA confidence B]; E2F4, EGR1, PRDM14, TP53 [PAZAR, DoRothEA confidence D]; ELF1 [ENCODE-proximal]; ELF3, GABPA, SOX11 [JASPAR, ReMap, DoRothEA confidence C]; ETS1 [ARACNe-GTEx, PAZAR, ReMap, DoRothEA confidence B]; FOXA1 [HOCOMOCO, JASPAR, PAZAR, ReMap, DoRothEA confidence B]; FOXA2 [HOCOMOCO, JASPAR, ReMap, DoRothEA confidence C]; HOXB13, MAFB, ZNF143 [HOCOMOCO, ReMap, DoRothEA confidence C]

Target: DOCK4
Identifier: Q8N1I0
Protein name: Dedicator of cytokinesis protein 4